Organism: Oryzias javanicus. Proteins placed by automatic annotation (unreviewed entries).

Sub-pathway: xanthine from guanine
Step 1 of 1: guanine deaminase (EC 3.5.4.3). Genes: OJAV_G00091130 (A0A3S2P7E4)
  guanine + H2O + H(+) = xanthine + NH4(+) [RHEA:14665]

Pathway: guanine degradation (purine metabolism) in Oryzias javanicus.
